Predicted complex BNIP3-BNIP3L-ENPEP
Organism: Homo sapiens
Complex Portal accession: CPX-21219

Components:
- BNIP3L (BCL2/adenovirus E1B 19 kDa protein-interacting protein 3-like, UniProt O60238)
- ENPEP (Glutamyl aminopeptidase, UniProt Q07075)
- BNIP3 (BCL2/adenovirus E1B 19 kDa protein-interacting protein 3, UniProt Q12983)

hu.MAP: huMAP3_15272.1
Evidence: machine learning method evidence used in automatic assertion (ECO:0008004)